# Chloroalkane and chloroalkene degradation - Synechocystis sp. PCC 6803
KEGG pathway syn00625
Organism: Synechocystis sp. PCC 6803 (Prokaryotes > Bacteria > Cyanobacteriota > Synechocystis)
Projected from a reference pathway through KEGG orthologs, so not all of it need apply to this organism.
Class: Metabolism > Xenobiotics biodegradation and metabolism

## Reactions
- Chloroacetaldehyde => Chloroacetic acid. Chloroacetaldehyde + NAD+ + H2O <=> Chloroacetic acid + NADH + H+ (R05286, EC 1.2.1.3). Catalysed by aldehyde dehydrogenase (NAD+): slr0091.
- trans-3-Chloro-2-propene-1-ol => trans-3-Chloroallyl aldehyde. trans-3-Chloro-2-propene-1-ol + NAD+ <=> trans-3-Chloroallyl aldehyde + NADH + H+ (R05233, EC 1.1.1.1). Catalysed by S-(hydroxymethyl)glutathione dehydrogenase / alcohol dehydrogenase: sll0990.
- trans-3-Chloroallyl aldehyde => trans-3-Chloroacrylic acid. trans-3-Chloroallyl aldehyde + H2O <=> trans-3-Chloroacrylic acid + 2 H+ (R05237, EC 1.2.1.3). Catalysed by aldehyde dehydrogenase (NAD+): slr0091.
- cis-3-Chloro-2-propene-1-ol => cis-3-Chloroallyl aldehyde. cis-3-Chloro-2-propene-1-ol + NAD+ <=> cis-3-Chloroallyl aldehyde + NADH + H+ (R05234, EC 1.1.1.1). Catalysed by S-(hydroxymethyl)glutathione dehydrogenase / alcohol dehydrogenase: sll0990.
- cis-3-Chloroallyl aldehyde => cis-3-Chloroacrylic acid. cis-3-Chloroallyl aldehyde + H2O <=> cis-3-Chloroacrylic acid + 2 H+ (R05238, EC 1.2.1.3). Catalysed by aldehyde dehydrogenase (NAD+): slr0091.
